AGORA2 Pseudomonas alcaliphila 34: Cholesterol metabolism
Organism: Pseudomonas alcaliphila 34
5 reactions and 4 genes.
Reactions are grouped by the subsystem they have in other AGORA2 strains.

1. Dimethylallyltranstransferase, EC 2.5.1.1
   Dimethylallyl diphosphate + Isopentenyl diphosphate => Geranyl diphosphate + Diphosphate  (cytoplasm)
   Genes: unknown gene and (g.25866.CDS.81 or g.25866.CDS.42) and g.25866.CDS.42 and g.25866.CDS.42

2. Geranyltranstransferase, EC 2.5.1.10
   Geranyl diphosphate + Isopentenyl diphosphate => Farnesyl diphosphate + Diphosphate  (cytoplasm)
   Genes: (g.25866.CDS.42 and (g.25866.CDS.81 or g.25866.CDS.42) and g.25866.CDS.42 and unknown gene) or g.25866.CDS.42

3. Farnesyltranstransferase, EC 2.5.1.29
   Farnesyl diphosphate + Isopentenyl diphosphate => 2-trans,6-trans,10-trans-geranylgeranyl diphosphate(3-) + Diphosphate  (cytoplasm)
   Genes: g.25866.CDS.42

4. Farnesyltranstransferase (Trans, Trans, Cis-Geranylgeranyl Diphosphate-Generating), EC 2.5.1.-
   Farnesyl diphosphate + Isopentenyl diphosphate => Diphosphate + trans,trans,cis-Geranylgeranyl diphosphate  (cytoplasm)
   Genes: g.25866.CDS.678

5. (S)-2,3-epoxysqualene synthase, EC 5.4.99.7
   lanosterol => (S)-2,3-epoxysqualene  (cytoplasm)
   Genes: g.25866.CDS.76